# Protein biosynthesis > organellar translation machinery > mitochondrial ribosome biogenesis > large ribosomal subunit proteome > component *(uL30m)

Organism: Solanum tuberosum
Source: MapMan bin assignment (Mercator4 v7, UniTato)

Genes assigned to this bin (2):
- LOC102589641 (50S ribosomal protein L30)
- Sotub02g014940

Identifier: 17.6.1.2.27
Parent bin: Protein biosynthesis > organellar translation machinery > mitochondrial ribosome biogenesis > large ribosomal subunit proteome
